Pathway: Folate transport and metabolism - Bos taurus (cow)
KEGG pathway bta04981
Organism: Bos taurus (cow) (Eukaryotes > Animals > Mammals > Artiodactyla)
Genes are placed on KEGG's reference pathway by orthology. The organism may not use every step.
Class: Organismal Systems > Digestive system

Genes:
- DHFR (508809): dihydrofolate reductase [K00287; EC 1.5.1.3]
- MTHFD1 (534382): C-1-tetrahydrofolate synthase, cytoplasmic [K00288; EC 1.5.1.5, 3.5.4.9, 6.3.4.3]
- BHMT (497025): betaine--homocysteine S-methyltransferase 1 [K00544; EC 2.1.1.5]
- BHMT2 (616683): LOW QUALITY PROTEIN: S-methylmethionine--homocysteine S-methyltransferase BHMT2 [K00547; EC 2.1.1.10]
- MTR (280869): methionine synthase [K00548; EC 2.1.1.13]
- 112449363: thymidylate synthase-like [K00560; EC 2.1.1.45]
- TYMS (507631): thymidylate synthase [K00560; EC 2.1.1.45]
- SHMT2 (507197): serine hydroxymethyltransferase, mitochondrial precursor [K00600; EC 2.1.2.1]
- SHMT1 (509002): serine hydroxymethyltransferase, cytosolic [K00600; EC 2.1.2.1]
- FPGS (505809): folylpolyglutamate synthase, mitochondrial [K01930; EC 6.3.2.17]
- MTHFS (513372): 5-formyltetrahydrofolate cyclo-ligase [K01934; EC 6.3.3.2]
- SLCO1B2 (404160): solute carrier organic anion transporter family member 1B3 [K05043]
- ABCC1 (281588): multidrug resistance-associated protein 1 [K05665; EC 7.6.2.3]
- ABCC2 (520925): ATP-binding cassette sub-family C member 2 [K05666]
- ABCC3 (533151): ATP-binding cassette sub-family C member 3 [K05667]
- ABCC5 (511769): ATP-binding cassette sub-family C member 5 [K05668]
- 100299180: ATP-binding cassette sub-family C member 4 isoform X1 [K05673]
- 100337053: ATP-binding cassette sub-family C member 4 [K05673]
- 100337076: ATP-binding cassette sub-family C member 4 [K05673]
- 100337244: ATP-binding cassette sub-family C member 4 [K05673]
- 100337390: LOW QUALITY PROTEIN: ATP-binding cassette sub-family C member 4-like [K05673]
- 100847574: ATP-binding cassette sub-family C member 4 isoform X1 [K05673]
- 100848700: ATP-binding cassette sub-family C member 4 [K05673]
- 101902555: LOW QUALITY PROTEIN: ATP-binding cassette sub-family C member 4 [K05673]
- 101904517: ATP-binding cassette sub-family C member 4-like [K05673]
- 101906567: LOW QUALITY PROTEIN: ATP-binding cassette sub-family C member 4-like [K05673]
- 107131218: ATP-binding cassette sub-family C member 4-like isoform X1 [K05673]
- 107131247: ATP-binding cassette sub-family C member 4 isoform X1 [K05673]
- 107131259: ATP-binding cassette sub-family C member 4-like [K05673]
- 107131271: LOW QUALITY PROTEIN: ATP-binding cassette sub-family C member 4 [K05673]
- 107131273: LOW QUALITY PROTEIN: ATP-binding cassette sub-family C member 4 [K05673]
- 132342101: ATP-binding cassette sub-family C member 4-like isoform X1 [K05673]
- 509854: ATP-binding cassette sub-family C member 4-like isoform X1 [K05673]
- 515333: ATP-binding cassette sub-family C member 4 isoform X1 [K05673]
- 520016: ATP-binding cassette sub-family C member 4 isoform X1 [K05673]
- 521568: ATP-binding cassette sub-family C member 4 [K05673]
- 522174: LOW QUALITY PROTEIN: ATP-binding cassette sub-family C member 4 [K05673]
- 523126: LOW QUALITY PROTEIN: ATP-binding cassette sub-family C member 4 [K05673]
- 528412: ATP-binding cassette sub-family C member 4 [K05673]
- 784305: ATP-binding cassette sub-family C member 4-like [K05673]
- ABCG2 (536203): broad substrate specificity ATP-binding cassette transporter ABCG2 [K05681]
- SLC22A6 (407180): solute carrier family 22 member 6 [K08203]
- 519202: solute carrier family 22 member 6 isoform X2 [K08203]
- SLC22A8 (404128): solute carrier family 22 member 8 [K08205]
- FOLR2 (507672): folate receptor beta precursor [K13649]
- FOLR3 (516067): folate receptor alpha precursor [K13649]
- FOLR1 (539750): folate receptor alpha precursor [K13649]
- SLCO2B1 (317704): solute carrier organic anion transporter family member 2B1 [K14352]
- FOLH1 (505865): Putative N-acetylated-alpha-linked acidic dipeptidase [K14592; EC 3.4.17.21]
- SLC19A1 (617307): reduced folate transporter [K14609]
- SLC46A1 (511097): proton-coupled folate transporter [K14613]
- MTHFR (497032): methylenetetrahydrofolate reductase (NADPH) [K25004; EC 1.5.1.53]
